Organism: Pseudomonas moraviensis. Proteins placed by automatic annotation (unreviewed entries).

Sub-pathway: sulfite from sulfate
Step 1 of 3: sulfate adenylyltransferase (EC 2.7.7.4). Genes: cysD (CKQ80_09040, A0A1H2L363)
  sulfate + ATP + H(+) = adenosine 5'-phosphosulfate + diphosphate [RHEA:18133]
Step 1 of 3: sulfate adenylyltransferase (EC 2.7.7.4); adenylyl-sulfate kinase (EC 2.7.1.25). Genes: cysC (CKQ80_09035, A0A2A2PJ84)
  sulfate + ATP + H(+) = adenosine 5'-phosphosulfate + diphosphate [RHEA:18133]
  adenosine 5'-phosphosulfate + ATP = 3'-phosphoadenylyl sulfate + ADP + H(+) [RHEA:24152]
Step 2 of 3: adenylyl-sulfate kinase (EC 2.7.1.25). Genes: cysC (CKQ80_11300, A0A2A2PJL5), cysC (CKQ80_12935, A0A2A2PL59), cysC (CKQ80_22495, A0A2A2PR60)
  adenosine 5'-phosphosulfate + ATP = 3'-phosphoadenylyl sulfate + ADP + H(+) [RHEA:24152]

Pathway: hydrogen sulfide biosynthesis (sulfur metabolism) in Pseudomonas moraviensis.
